Lipopolysaccharide biosynthesis - Shigella dysenteriae 1617 (serotype 1)
KEGG pathway sdz00540
Organism: Shigella dysenteriae 1617 (serotype 1) (Prokaryotes > Bacteria > Enterobacteria > Shigella)
The steps and any description are KEGG's general ones. This genome's genes are matched to them by orthology.
Class: Metabolism > Glycan biosynthesis and metabolism

Lipopolysaccharide (LPS) is the major component of the outer membrane of Gram-negative bacteria consisting of three domains: a hydrophobic anchor called lipid A, a non-repeating core oligosaccharide (OS) and a repetitive glycan polymer called O-antigen or O-polysaccharide (O-PS). The enzymes for the biosynthesis of lipid A are well conserved among Gram-negative bacterial species. The core OS connecting lipid A with O-antigen is divided into inner and outer parts. Five core types, K-12 and R1-R4, are identified in Escherichia coli, with the common inner part composed of Kdo (ketodeoxyoctulosonic acid) and Hep (heptose) residues and the outer part made of various sugar residues. O-antigen is the most variable part used for serotyping of pathogenic Escherichia coli, where about 170 types are known. All three domains are involved in toxicity, pathogenicity, antimicrobial resistance and other activities.

KDO2-lipid A biosynthesis, Raetz pathway, LpxL-LpxM type (module M00060, complete in this genome)
(1) UDP-N-acetyl-alpha-D-glucosamine => UDP-3-O-(3-hydroxytetradecanoyl)-N-acetylglucosamine. (3R)-3-Hydroxytetradecanoyl-[acyl-carrier protein] + UDP-N-acetyl-alpha-D-glucosamine <=> Acyl-carrier protein + UDP-3-O-(3-hydroxytetradecanoyl)-N-acetylglucosamine (R04567, EC 2.3.1.129). Catalysed by UDP-N-acetylglucosamine acyltransferase: Asd1617_00238.
(2) UDP-3-O-(3-hydroxytetradecanoyl)-N-acetylglucosamine => UDP-3-O-(3-hydroxytetradecanoyl)-D-glucosamine. UDP-3-O-(3-hydroxytetradecanoyl)-N-acetylglucosamine + H2O <=> UDP-3-O-(3-hydroxytetradecanoyl)-D-glucosamine + Acetate (R04587, EC 3.5.1.108). Catalysed by UDP-3-O-[3-hydroxymyristoyl] N-acetylglucosamine deacetylase: Asd1617_00148.
(3) UDP-3-O-(3-hydroxytetradecanoyl)-D-glucosamine => UDP-2,3-bis(3-hydroxytetradecanoyl)glucosamine. UDP-3-O-(3-hydroxytetradecanoyl)-D-glucosamine + (3R)-3-Hydroxytetradecanoyl-[acyl-carrier protein] <=> UDP-2,3-bis(3-hydroxytetradecanoyl)glucosamine + Acyl-carrier protein (R04550, EC 2.3.1.191). Catalysed by UDP-3-O-[3-hydroxymyristoyl] glucosamine N-acyltransferase: Asd1617_00236.
(4) UDP-2,3-bis(3-hydroxytetradecanoyl)glucosamine => Lipid X. UDP-2,3-bis(3-hydroxytetradecanoyl)glucosamine + H2O <=> UMP + Lipid X (R04549, EC 3.6.1.54). Catalysed by UDP-2,3-diacylglucosamine hydrolase: Asd1617_00337.
(5) UDP-2,3-bis(3-hydroxytetradecanoyl)glucosamine + Lipid X => Lipid A disaccharide. UDP-2,3-bis(3-hydroxytetradecanoyl)glucosamine + Lipid X <=> UDP + Lipid A disaccharide (R04606, EC 2.4.1.182). Catalysed by lipid-A-disaccharide synthase: Asd1617_00239.
(6) Lipid A disaccharide => 2,3,2'3'-Tetrakis(3-hydroxytetradecanoyl)-D-glucosaminyl-1,6-beta-D-glucosamine 1,4'-bisphosphate. ATP + Lipid A disaccharide <=> ADP + 2,3,2'3'-Tetrakis(3-hydroxytetradecanoyl)-D-glucosaminyl-1,6-beta-D-glucosamine 1,4'-bisphosphate (R04657, EC 2.7.1.130). Catalysed by tetraacyldisaccharide 4'-kinase: Asd1617_03155.
(7) 2,3,2'3'-Tetrakis(3-hydroxytetradecanoyl)-D-glucosaminyl-1,6-beta-D-glucosamine 1,4'-bisphosphate => 3-Deoxy-D-manno-octulosonyl-lipid IV(A). 2,3,2'3'-Tetrakis(3-hydroxytetradecanoyl)-D-glucosaminyl-1,6-beta-D-glucosamine 1,4'-bisphosphate + CMP-3-deoxy-D-manno-octulosonate <=> 3-Deoxy-D-manno-octulosonyl-lipid IV(A) + CMP (R04658, EC 2.4.99.12). Catalysed by 3-deoxy-D-manno-octulosonic-acid transferase: Asd1617_05315.
(8) 3-Deoxy-D-manno-octulosonyl-lipid IV(A) => KDO2-lipid IVA. 3-Deoxy-D-manno-octulosonyl-lipid IV(A) + CMP-3-deoxy-D-manno-octulosonate <=> KDO2-lipid IVA + CMP (R05074, EC 2.4.99.13). Catalysed by 3-deoxy-D-manno-octulosonic-acid transferase: Asd1617_05315.
(9) KDO2-lipid IVA => Lauroyl-KDO2-lipid IV(A). Dodecanoyl-[acyl-carrier protein] + KDO2-lipid IVA <=> Lauroyl-KDO2-lipid IV(A) + Acyl-carrier protein (R05146, EC 2.3.1.241). Catalysed by Kdo2-lipid IVA lauroyltransferase/acyltransferase: Asd1617_03097.
(10) Lauroyl-KDO2-lipid IV(A) => KDO2-lipid A. Tetradecanoyl-[acp] + Lauroyl-KDO2-lipid IV(A) <=> KDO2-lipid A + Acyl-carrier protein (R05075, EC 2.3.1.243). Catalysed by lauroyl-Kdo2-lipid IVA myristoyltransferase: Asd1617_01475, Asd1617_06301.

Further reactions
  1-Dephospho-KDO2-lipid A => 1-PEtN-KDO2-lipid A. Phosphatidylethanolamine + 1-Dephospho-KDO2-lipid A <=> Diacylglycerol + 1-PEtN-KDO2-lipid A (R12202, EC 2.7.8.43). Catalysed by lipid A ethanolaminephosphotransferase: Asd1617_05356.
  Undecaprenyl phosphate alpha-L-Ara4N + 2,3,2'3'-Tetrakis(3-hydroxytetradecanoyl)-D-glucosaminyl-1,6-beta-D-glucosamine 1,4'-bisphosphate => Lipid IIA. Undecaprenyl phosphate alpha-L-Ara4N + 2,3,2'3'-Tetrakis(3-hydroxytetradecanoyl)-D-glucosaminyl-1,6-beta-D-glucosamine 1,4'-bisphosphate <=> Lipid IIA + di-trans,poly-cis-Undecaprenyl phosphate (R09773, EC 2.4.2.43). Catalysed by 4-amino-4-deoxy-L-arabinose transferase: Asd1617_03310.
  Undecaprenyl phosphate alpha-L-Ara4N + Lipid IVB => Lipid IIB. Undecaprenyl phosphate alpha-L-Ara4N + Lipid IVB <=> Lipid IIB + di-trans,poly-cis-Undecaprenyl phosphate (R12207, EC 2.4.2.43). Catalysed by 4-amino-4-deoxy-L-arabinose transferase: Asd1617_03310.
  KDO2-lipid IVA => (9Z)-Hexadec-9-enoyl-KDO2-lipid IV(A). Hexadecenoyl-[acyl-carrier protein] + KDO2-lipid IVA <=> (9Z)-Hexadec-9-enoyl-KDO2-lipid IV(A) + Acyl-carrier protein (R10906, EC 2.3.1.242). Catalysed by KDO2-lipid IV(A) palmitoleoyltransferase: Asd1617_03471.
  (9Z)-Hexadec-9-enoyl-KDO2-lipid IV(A) => Palmitoleoyl-myristoyl-KDO2-lipid A. Tetradecanoyl-[acp] + (9Z)-Hexadec-9-enoyl-KDO2-lipid IV(A) <=> Palmitoleoyl-myristoyl-KDO2-lipid A + Acyl-carrier protein (R12197, EC 2.3.1.243). Catalysed by lauroyl-Kdo2-lipid IVA myristoyltransferase: Asd1617_01475, Asd1617_06301.
  Undecaprenyl phosphate alpha-L-Ara4N + KDO2-lipid A => alpha-Kdo-(2->4)-alpha-Kdo-(2->6)-[4-P-L-Ara4N]-lipid A. KDO2-lipid A + Undecaprenyl phosphate alpha-L-Ara4N <=> alpha-Kdo-(2->4)-alpha-Kdo-(2->6)-[4-P-L-Ara4N]-lipid A + di-trans,poly-cis-Undecaprenyl phosphate (R09781, EC 2.4.2.43). Catalysed by 4-amino-4-deoxy-L-arabinose transferase: Asd1617_03310.
  KDO2-lipid A => KDO2-lipid A 1-diphosphate. di-trans,poly-cis-Undecaprenyl diphosphate + KDO2-lipid A <=> di-trans,poly-cis-Undecaprenyl phosphate + KDO2-lipid A 1-diphosphate (R11186, EC 2.7.4.29). Catalysed by Kdo2-lipid A phosphotransferase: Asd1617_01140.
  KDO2-lipid A => KDO2-lipid A 1-(2-aminoethyl diphosphate). Phosphatidylethanolamine + KDO2-lipid A <=> Diacylglycerol + KDO2-lipid A 1-(2-aminoethyl diphosphate) (R11555, EC 2.7.8.43). Catalysed by lipid A ethanolaminephosphotransferase: Asd1617_05356.
  KDO2-lipid A 1-(2-aminoethyl diphosphate) => KDO2-lipid A 1,4'-bis(2-aminoethyl diphosphate). Phosphatidylethanolamine + KDO2-lipid A 1-(2-aminoethyl diphosphate) <=> Diacylglycerol + KDO2-lipid A 1,4'-bis(2-aminoethyl diphosphate) (R11557, EC 2.7.8.43). Catalysed by lipid A ethanolaminephosphotransferase: Asd1617_05356.
  D-Arabinose 5-phosphate => 3-Deoxy-D-manno-octulosonate 8-phosphate. 3-Deoxy-D-manno-octulosonate 8-phosphate + Orthophosphate <=> Phosphoenolpyruvate + D-Arabinose 5-phosphate + H2O (R03254, EC 2.5.1.55). Catalysed by 2-dehydro-3-deoxyphosphooctonate aldolase (KDO 8-P synthase): Asd1617_01659.
  3-Deoxy-D-manno-octulosonate 8-phosphate => 3-Deoxy-D-manno-octulosonate. 3-Deoxy-D-manno-octulosonate 8-phosphate + H2O <=> 3-Deoxy-D-manno-octulosonate + Orthophosphate (R03350, EC 3.1.3.45). Catalysed by 3-deoxy-D-manno-octulosonate 8-phosphate phosphatase (KDO 8-P phosphatase): Asd1617_04489.
  3-Deoxy-D-manno-octulosonate => CMP-3-deoxy-D-manno-octulosonate. CTP + 3-Deoxy-D-manno-octulosonate <=> Diphosphate + CMP-3-deoxy-D-manno-octulosonate (R03351, EC 2.7.7.38). Catalysed by 3-deoxy-manno-octulosonate cytidylyltransferase (CMP-KDO synthetase): Asd1617_03152.
  Sedoheptulose 7-phosphate <=> D-glycero-beta-D-manno-Heptose 7-phosphate (R05645, EC 5.3.1.28). Catalysed by D-sedoheptulose 7-phosphate isomerase: Asd1617_00299.
  D-glycero-beta-D-manno-Heptose 7-phosphate => D-glycero-beta-D-manno-Heptose 1,7-bisphosphate. ATP + D-glycero-beta-D-manno-Heptose 7-phosphate <=> ADP + D-glycero-beta-D-manno-Heptose 1,7-bisphosphate (R05646, EC 2.7.1.167). Catalysed by D-beta-D-heptose 7-phosphate kinase / D-beta-D-heptose 1-phosphate adenosyltransferase: Asd1617_04320.
  D-glycero-beta-D-manno-Heptose 1,7-bisphosphate => D-glycero-beta-D-manno-Heptose 1-phosphate. D-glycero-beta-D-manno-Heptose 1,7-bisphosphate + H2O <=> D-glycero-beta-D-manno-Heptose 1-phosphate + Orthophosphate (R05647, EC 3.1.3.82). Catalysed by D-glycero-D-manno-heptose 1,7-bisphosphate phosphatase: Asd1617_00264.
  D-glycero-beta-D-manno-Heptose 1-phosphate => ADP-D-glycero-beta-D-manno-heptose. ATP + D-glycero-beta-D-manno-Heptose 1-phosphate <=> Diphosphate + ADP-D-glycero-beta-D-manno-heptose (R05644, EC 2.7.7.70). Catalysed by D-beta-D-heptose 7-phosphate kinase / D-beta-D-heptose 1-phosphate adenosyltransferase: Asd1617_04320.
  ADP-D-glycero-beta-D-manno-heptose <=> ADP-L-glycero-beta-D-manno-heptose (R05176, EC 5.1.3.20). Catalysed by ADP-L-glycero-D-manno-heptose 6-epimerase: Asd1617_05301.
  Sedoheptulose 7-phosphate <=> D-glycero-alpha-D-manno-Heptose 7-phosphate (R09769, EC 5.3.1.28). Catalysed by D-sedoheptulose 7-phosphate isomerase: Asd1617_00299.
  D-glycero-alpha-D-manno-Heptose 1,7-bisphosphate => D-glycero-alpha-D-manno-Heptose 1-phosphate. D-glycero-alpha-D-manno-Heptose 1,7-bisphosphate + H2O <=> D-glycero-alpha-D-manno-Heptose 1-phosphate + Orthophosphate (R09771, EC 3.1.3.83). Catalysed by D-glycero-D-manno-heptose 1,7-bisphosphate phosphatase: Asd1617_00264.
  Octadecanoyl-[acyl-carrier protein] + H. pylori KDO2-lipid IVA <=> Stearoyl-KDO2-lipid IVA + Acyl-carrier protein (R12193, EC 2.3.1.-). Catalysed by Kdo2-lipid IVA lauroyltransferase/acyltransferase: Asd1617_03097.
  D-Arabinose 5-phosphate <=> D-Ribulose 5-phosphate (R01530, EC 5.3.1.13). Catalysed by arabinose-5-phosphate isomerase: Asd1617_04488.
  3-Deoxy-D-manno-octulosonyl-lipid IV(A) + CMP-3-deoxy-D-manno-octulosonate <=> Di[3-deoxy-D-manno-octulosonyl]-lipid IV(A) + CMP (R06285, EC 2.4.99.13). Catalysed by 3-deoxy-D-manno-octulosonic-acid transferase: Asd1617_05315.

Other genes on the map
  Asd1617_05303: Lipopolysaccharide heptosyltransferase-1 [K02841; EC 2.4.99.23]
  Asd1617_05302: ADP-heptose--LPS heptosyltransferase II [K02843; EC 2.4.99.24]
  Asd1617_05311: Lipopolysaccharide core biosynthesis protein rfaP [K02848; EC 2.7.1.235]
  Asd1617_04983: Metal-dependent hydrolase [K19353; EC 2.7.8.-]
  Asd1617_05313: ADP-heptose--LPS heptosyltransferase III [K02849; EC 2.4.99.25]
  Asd1617_06299: Glycosyltransferase [K23160]
  Asd1617_05298: Glycosyltransferase involved in cell wall biogenesis [K19354; EC 2.4.1.-]
  Asd1617_05307: Lipopolysaccharide core biosynthesis protein rfaY [K02850; EC 2.7.1.-]
  Asd1617_05312: Alpha-L-glycero-D-manno-heptose alpha-1,3-glucosyltransferase [K02844; EC 2.4.1.-]
  Asd1617_05310: Lipopolysaccharide 3-alpha-galactosyltransferase [K03275; EC 2.4.1.-]
  Asd1617_05308: Alpha-D-Glcp alpha-1,2-galactosyltransferase [K03276; EC 2.4.1.-]
  Asd1617_05309: Alpha-D-Glcp alpha-1,2-galactosyltransferase [K03276; EC 2.4.1.-]
  Asd1617_05306: Alpha-D-Galp alpha-1,2-galactosyltransferase [K12985; EC 2.4.1.-]
  Asd1617_05305: hypothetical protein [K23067]
  Asd1617_05304: O-antigen ligase [K02847; EC 2.4.99.26]

Modules complete in this genome
  KDO2-lipid A biosynthesis, Raetz pathway, LpxL-LpxM type (M00060)
